A KEGG organism pathway
Organism: Erwinia tracheiphila (Prokaryotes > Bacteria > Enterobacteria > Erwinia)
Projected from a reference pathway through KEGG orthologs, so not all of it need apply to this organism.
Only part of this genome's gene assignments is listed here.

Reaction sequence 1
1) Phosphoenolpyruvate + D-Erythrose 4-phosphate => 2-Dehydro-3-deoxy-D-arabino-heptonate 7-phosphate. Phosphoenolpyruvate + D-Erythrose 4-phosphate + H2O <=> 2-Dehydro-3-deoxy-D-arabino-heptonate 7-phosphate + Orthophosphate (R01826, EC 2.5.1.54). Catalysed by 3-deoxy-7-phosphoheptulonate synthase: aroG (LU633_09105), LU633_09390, LU633_14250.
2) 2-Dehydro-3-deoxy-D-arabino-heptonate 7-phosphate => 3-Dehydroquinate. 2-Dehydro-3-deoxy-D-arabino-heptonate 7-phosphate <=> 3-Dehydroquinate + Orthophosphate (R03083, EC 4.2.3.4). Catalysed by 3-dehydroquinate synthase: aroB (LU633_02640).
3) 3-Dehydroquinate <=> 3-Dehydroshikimate. 3-Dehydroquinate <=> 3-Dehydroshikimate + H2O (R03084, EC 4.2.1.10). Catalysed by 3-dehydroquinate dehydratase II: aroQ (LU633_03545).
4) 3-Dehydroshikimate <=> Shikimate. Shikimate + NADP+ <=> 3-Dehydroshikimate + NADPH + H+ (R02413, EC 1.1.1.25). Catalysed by shikimate dehydrogenase: aroE (LU633_03165).
5) Shikimate => Shikimate 3-phosphate. ATP + Shikimate <=> ADP + Shikimate 3-phosphate (R02412, EC 2.7.1.71). Catalysed by shikimate kinase: aroK (LU633_02635), aroL (LU633_22835).
6) Shikimate 3-phosphate <=> 5-O-(1-Carboxyvinyl)-3-phosphoshikimate. Phosphoenolpyruvate + Shikimate 3-phosphate <=> Orthophosphate + 5-O-(1-Carboxyvinyl)-3-phosphoshikimate (R03460, EC 2.5.1.19). Catalysed by 3-phosphoshikimate 1-carboxyvinyltransferase: aroA (LU633_15675).
7) 5-O-(1-Carboxyvinyl)-3-phosphoshikimate => Chorismate. 5-O-(1-Carboxyvinyl)-3-phosphoshikimate <=> Chorismate + Orthophosphate (R01714, EC 4.2.3.5). Catalysed by chorismate synthase: aroC (LU633_17600).

Reaction sequence 2
1) Chorismate <=> Prephenate (R01715, EC 5.4.99.5). Catalysed by chorismate mutase: LU633_17540; chorismate mutase / prephenate dehydratase: pheA (LU633_08100); chorismate mutase / prephenate dehydrogenase: tyrA (LU633_09395).
2) Prephenate => Phenylpyruvate. Prephenate <=> Phenylpyruvate + H2O + CO2 (R01373, EC 4.2.1.51, 4.2.1.91). Catalysed by cyclohexadienyl dehydratase: LU633_04395; chorismate mutase / prephenate dehydratase: pheA.
3) Phenylpyruvate <=> L-Phenylalanine. L-Phenylalanine + 2-Oxoglutarate <=> Phenylpyruvate + L-Glutamate (R00694, EC 2.6.1.1, 2.6.1.57, 2.6.1.9). Catalysed by aspartate aminotransferase: LU633_15545; histidinol-phosphate aminotransferase: hisC (LU633_16460); aromatic-amino-acid transaminase: LU633_01855.

Reaction sequence 3
1) Chorismate <=> Prephenate. Reaction R01715 (LU633_17540, pheA, tyrA), as in step 1 of reaction sequence 2.
2) Prephenate <=> 3-(4-Hydroxyphenyl)pyruvate. Prephenate + NAD+ <=> 3-(4-Hydroxyphenyl)pyruvate + CO2 + NADH + H+ (R01728, EC 1.3.1.12). Catalysed by chorismate mutase / prephenate dehydrogenase: tyrA.
3) 3-(4-Hydroxyphenyl)pyruvate <=> L-Tyrosine. L-Tyrosine + 2-Oxoglutarate <=> 3-(4-Hydroxyphenyl)pyruvate + L-Glutamate (R00734, EC 2.6.1.1, 2.6.1.57, 2.6.1.9). Catalysed by aspartate aminotransferase: LU633_15545; histidinol-phosphate aminotransferase: hisC; aromatic-amino-acid transaminase: LU633_01855.

Reaction sequence 4 (genes listed for only part of it)
1) Chorismate => Anthranilate. Chorismate + Ammonia <=> Anthranilate + Pyruvate + H2O (R00985, EC 4.1.3.27). Catalysed by anthranilate synthase component I: LU633_12315. Alternatively: Chorismate + L-Glutamine <=> Anthranilate + Pyruvate + L-Glutamate (R00986, EC 4.1.3.27). Catalysed by anthranilate synthase component I: LU633_12315.
2) Anthranilate <=> N-(5-Phospho-D-ribosyl)anthranilate. Reaction R01073.
3) N-(5-Phospho-D-ribosyl)anthranilate <=> 1-(2-Carboxyphenylamino)-1-deoxy-D-ribulose 5-phosphate (R03509, EC 5.3.1.24). Catalysed by indole-3-glycerol phosphate synthase / phosphoribosylanthranilate isomerase: trpCF (LU633_12305).
4) 1-(2-Carboxyphenylamino)-1-deoxy-D-ribulose 5-phosphate <=> Indoleglycerol phosphate. 1-(2-Carboxyphenylamino)-1-deoxy-D-ribulose 5-phosphate <=> Indoleglycerol phosphate + CO2 + H2O (R03508, EC 4.1.1.48). Catalysed by indole-3-glycerol phosphate synthase / phosphoribosylanthranilate isomerase: trpCF.
5) Indoleglycerol phosphate <=> L-Tryptophan. L-Serine + Indoleglycerol phosphate <=> L-Tryptophan + D-Glyceraldehyde 3-phosphate + H2O (R02722, EC 4.2.1.20). Catalysed by tryptophan synthase alpha chain: trpA (LU633_12295); tryptophan synthase beta chain: trpB (LU633_12300).

Further reactions
Prephenate => L-Arogenate. Oxaloacetate + L-Arogenate <=> L-Aspartate + Prephenate (R01731, EC 2.6.1.57). Catalysed by aromatic-amino-acid transaminase: LU633_01855.
L-Arogenate => L-Phenylalanine. L-Arogenate <=> L-Phenylalanine + H2O + CO2 (R00691, EC 4.2.1.51, 4.2.1.91). Catalysed by cyclohexadienyl dehydratase: LU633_04395; chorismate mutase / prephenate dehydratase: pheA.
Indoleglycerol phosphate <=> Indole. Indoleglycerol phosphate <=> Indole + D-Glyceraldehyde 3-phosphate (R02340, EC 4.2.1.20). Catalysed by tryptophan synthase alpha chain: trpA; tryptophan synthase beta chain: trpB.
Indole => L-Tryptophan. L-Serine + Indole <=> L-Tryptophan + H2O (R00674, EC 4.2.1.20). Catalysed by tryptophan synthase alpha chain: trpA; tryptophan synthase beta chain: trpB.

The pathway described above: Phenylalanine, tyrosine and tryptophan biosynthesis - Erwinia tracheiphila
KEGG pathway etp00400
Class: Metabolism > Amino acid metabolism

Modules complete in this genome
Shikimate pathway, phosphoenolpyruvate + erythrose-4P => chorismate (M00022)
Phenylalanine biosynthesis, chorismate => phenylpyruvate => phenylalanine (M00024)
Tyrosine biosynthesis, chorismate => HPP => tyrosine (M00025)
